Metabolism of xenobiotics by cytochrome P450 in Eggerthella guodeyinii
Subsystem of 2690837.3 (emmamglass/ProbioticsAndWomensHealth), a genome-scale metabolic model of Eggerthella guodeyinii. It holds 20 reactions and 3 genes.
The model file names no subsystems; reactions are grouped by the subsystem or pathway that their identifiers have in BiGG, VMH, KEGG or MetaCyc, so a group may be only a fragment of its pathway.
Gene identifiers with a prefix, such as gei:GEI7407_0628, appear to be sequence matches in KEGG and can belong to other species.

- 2,3-Epoxyaflatoxin B1 + GSH ⇌ Aflatoxin B1exo-8,9-epoxide-GSH in the cytosol. glutathione-S-transferase (EC 2.5.1.18), encoded by gei:GEI7407_0628.
- 2,2-Dichlorooxirane + GSH ⇌ 2-(S-Glutathionyl)acetyl chloride + Cl- + H+ in the cytosol. 1,1-Dichloroethylene-Epoxide:Glutathione S-(Chloroepoxyethyl)Transferase [2-(S-Glutathionyl)Acetyl-Chloride-Forming] (EC 2.5.1.18), encoded by gei:GEI7407_0628.
- TCE + GSH ⇌ DCVG + H+ + Cl- in the cytosol. Trichloroethene:Glutathione S-(1,2-Dichlorovinyl)Transferase (EC 2.5.1.18), encoded by gei:GEI7407_0628.
- GSH + 2-(S-Glutathionyl)acetyl chloride ⇌ 2-(S-Glutathionyl)acetyl glutathione + H+ + Cl- in the cytosol. 2-(S-Glutathionyl)Acetyl-Chloride:Glutathione 2-(S-Glutathionyl)Acetyltransferase (EC 2.5.1.18), encoded by gei:GEI7407_0628.
- Chloroacetyl chloride + GSH ⇌ S-(2-Chloroacetyl)glutathione + H+ + Cl- in the cytosol. Chloroacetyl-Chloride:Glutathione S-Chloroacetyltransferase (EC 2.5.1.18), encoded by gei:GEI7407_0628.
- 1-Nitronaphthalene-5,6-oxide + GSH ⇌ 1-Nitro-5-hydroxy-6-glutathionyl-5,6-dihydronaphthalene in the cytosol. 1-Nitro-5-Hydroxy-6-Glutathionyl-5,6-Dihydronaphthalene Glutathione-Lyase (Epoxide-Forming) (EC 2.5.1.18), encoded by gei:GEI7407_0628.
- 1-Nitronaphthalene-7,8-oxide + GSH ⇌ 1-Nitro-7-hydroxy-8-glutathionyl-7,8-dihydronaphthalene in the cytosol. 1-Nitro-7-Hydroxy-8-Glutathionyl-7,8-Dihydronaphthalene Glutathione-Lyase (Epoxide-Forming) (EC 2.5.1.18), encoded by gei:GEI7407_0628.
- Bromobenzene-2,3-oxide + GSH ⇌ 2,3-Dihydro-2-S-glutathionyl-3-hydroxy bromobenzene in the cytosol. 2,3-Dihydro-2-S-Glutathionyl-3-Hydroxy Bromobenzene Glutathione-Lyase (Epoxide-Forming) (EC 2.5.1.18), encoded by gei:GEI7407_0628.
- Benzo[a]pyrene-cis-7,8-dihydrodiol + GSH ⇌ 7,8-Dihydro-7-hydroxy-8-S-glutathionyl-benzo[a]pyrene + H2O in the cytosol. 7,8-dihydro-7-hydroxy-8-S-glutathionyl-benzo[a]pyrene hydrolase (EC 2.5.1.18), encoded by gei:GEI7407_0628.
- (1S,2R)-Naphthalene epoxide + GSH ⇌ (1S)-Hydroxy-(2S)-glutathionyl-1,2-dihydronaphthalene in the cytosol. (1S)-Hydroxy-(2S)-Glutathionyl-1,2-Dihydronaphthalene Glutathione-Lyase (Epoxide-Forming) (EC 2.5.1.18), encoded by gei:GEI7407_0628.
- 2,2-Dichloroacetaldehyde + GSH ⇌ S-(2,2-Dichloro-1-hydroxy)ethyl glutathione in the cytosol. S-(2,2-Dichloro-1-Hydroxy)Ethyl-Glutathione 2,2-Dichloroacetaldehyde-Lyase (Glutathione-Forming) (EC 2.5.1.18), encoded by gei:GEI7407_0628.
- Benzo[a]pyrene-4,5-oxide + GSH ⇌ 4,5-Dihydro-4-hydroxy-5-S-glutathionyl-benzo[a]pyrene in the cytosol. 4,5-Dihydro-4-Hydroxy-5-S-Glutathionyl-Benzo[A]Pyrene Glutathione-Lyase (Epoxide-Forming) (EC 2.5.1.18), encoded by gei:GEI7407_0628.
- 2-Bromoacetaldehyde + GSH ⇌ HBr + S-(Formylmethyl)glutathione + H+ in the cytosol. 2-Bromoacetaldehyde:Glutathione S-(Formylmethyl)Transferase (EC 2.5.1.18), encoded by gei:GEI7407_0628.
- 1,2-Dibromoethane + GSH ⇌ Glutathione episulfonium ion + H+ + 2 HBr in the cytosol. 1,2-Dibromoethane:Glutathione Ethylenetransferase (EC 2.5.1.18), encoded by gei:GEI7407_0628.
- GSH + (1S,2R)-Naphthalene epoxide ⇌ (1R)-Glutathionyl-(2R)-hydroxy-1,2-dihydronaphthalene in the cytosol. (1R)-Glutathionyl-(2R)-Hydroxy-1,2-Dihydronaphthalene Glutathione-Lyase (Epoxide-Forming) (EC 2.5.1.18), encoded by gei:GEI7407_0628.
- Bromobenzene-3,4-oxide + GSH ⇌ 3,4-Dihydro-3-hydroxy-4-S-glutathionyl bromobenzene in the cytosol. 3,4-Dihydro-3-Hydroxy-4-S-Glutathionyl Bromobenzene Glutathione-Lyase (Epoxide-Forming) (EC 2.5.1.18), encoded by gei:GEI7407_0628.
- GSH + 1-Nitronaphthalene-5,6-oxide ⇌ 1-Nitro-5-glutathionyl-6-hydroxy-5,6-dihydronaphthalene in the cytosol. 1-Nitro-5-Glutathionyl-6-Hydroxy-5,6-Dihydronaphthalene Glutathione-Lyase (Epoxide-Forming) (EC 2.5.1.18), encoded by gei:GEI7407_0628.
- (1R,2S)-Naphthalene epoxide + GSH ⇌ (1R)-Hydroxy-(2R)-glutathionyl-1,2-dihydronaphthalene in the cytosol. (1R)-Hydroxy-(2R)-Glutathionyl-1,2-Dihydronaphthalene Glutathione-Lyase (Epoxide-Forming) (EC 2.5.1.18), encoded by gei:GEI7407_0628.
- GSH + 1-Nitronaphthalene-7,8-oxide ⇌ 1-Nitro-7-glutathionyl-8-hydroxy-7,8-dihydronaphthalene in the cytosol. 1-Nitro-7-Glutathionyl-8-Hydroxy-7,8-Dihydronaphthalene Glutathione-Lyase (Epoxide-Forming) (EC 2.5.1.18), encoded by gei:GEI7407_0628.
- Chloral hydrate + NADH + H+ ⇌ Trichloroethanol + H2O + NAD in the cytosol. Trichloroethanol:NAD+ oxidoreductase (EC 1.1.1.1), encoded by ele:Elen_2478 or btk:BT9727_0165.

Genes: gei:GEI7407_0628, ele:Elen_2478, btk:BT9727_0165